EMBL GEMs Lysinimicrobium flavum NBRC 109391: Glycolysis / Gluconeogenesis
Organism: Lysinimicrobium flavum NBRC 109391
21 reactions and 24 genes.
The model file names no subsystems; reactions are grouped by the subsystem or pathway that their identifiers have in BiGG, VMH, KEGG or MetaCyc, so a group may be only a fragment of its pathway.

- Ethanol + NADP+ ⇌ Acetaldehyde + H+ + NADPH in the cytosol. Alcohol dehydrogenase (ethanol, NADP) (EC 1.1.1.1, 1.1.1.184, 1.1.1.2), encoded by WP_062289622.1.
- D-Glycerate 2-phosphate ⇌ H2O + Phosphoenolpyruvate in the cytosol. Enolase (EC 4.2.1.11), encoded by WP_062288278.1.
- ADP + H+ + Phosphoenolpyruvate → ATP + Pyruvate in the cytosol. Pyruvate kinase (EC 2.7.1.40), encoded by WP_062289295.1 or WP_062292121.1.
- L-Lactate + NAD+ ⇌ H+ + NADH + Pyruvate in the cytosol. L-lactate dehydrogenase (EC 1.1.1.27), encoded by WP_062293756.1.
- NAD+ + Dihydrolipolprotein → H+ + NADH + Lipoylprotein in the cytosol. Glycine-cleavage complex (EC 1.8.1.4), no gene assigned.
- GTP + Oxaloacetate → CO2 + GDP + Phosphoenolpyruvate in the cytosol. PEPCK re (EC 4.1.1.32), encoded by WP_062288117.1.
- D-Glycerate 2-phosphate ⇌ 3-Phospho-D-glycerate in the cytosol. Phosphoglycerate mutase (EC 5.4.2.12), encoded by WP_062289511.1 or WP_062292625.1 or WP_082109939.1.
- 3-Phospho-D-glycerate + ATP ⇌ 3-Phospho-D-glyceroyl phosphate + ADP in the cytosol. Phosphoglycerate kinase (EC 2.7.2.3), encoded by WP_062292186.1.
- Glyceraldehyde 3-phosphate + NAD+ + Phosphate ⇌ 3-Phospho-D-glyceroyl phosphate + H+ + NADH in the cytosol. Glyceraldehyde-3-phosphate dehydrogenase (EC 1.2.1.59), encoded by WP_062292183.1.
- D-Fructose 1,6-bisphosphate ⇌ Dihydroxyacetone phosphate + Glyceraldehyde 3-phosphate in the cytosol. Fructose-bisphosphate aldolase (EC 4.1.2.13), encoded by WP_062290773.1.
- Dihydroxyacetone phosphate ⇌ Glyceraldehyde 3-phosphate in the cytosol. Triose-phosphate isomerase (EC 5.3.1.1), encoded by WP_062292186.1 or WP_062292191.1.
- D-Glucose 6-phosphate + H2O → D-Glucose + Phosphate in the cytosol. Glucose-6-phosphate phosphatase (EC 3.1.3.9), encoded by WP_062290703.1 or WP_062292515.1.
- ATP + D-Glucose → ADP + D-Glucose 6-phosphate + H+ in the cytosol. Hexokinase (D-glucose:ATP) (EC 2.7.1.2), encoded by WP_062288766.1 or WP_062291768.1 or WP_062293623.1.
- D-Glucose 6-phosphate ⇌ D-Fructose 6-phosphate in the cytosol. Glucose-6-phosphate isomerase (EC 5.3.1.9), encoded by WP_082110077.1.
- ATP + D-Fructose 6-phosphate → ADP + D-Fructose 1,6-bisphosphate + H+ in the cytosol. Phosphofructokinase (EC 2.7.1.11), encoded by WP_062293616.1.
- Glycogen → Branching glycogen in the cytosol. 1,4-alpha-glucan branching enzyme (glycogen -> bglycogen) (EC 2.4.1.18), encoded by WP_062291370.1.
- Branching glycogen + Phosphate → D-Glucose 1-phosphate in the cytosol. Glycogen phosphorylase (EC 2.4.1.1), encoded by WP_082110038.1.
- ATP + D-Glucose 1-phosphate + H+ → ADPglucose + Diphosphate in the cytosol. Glucose-1-phosphate adenylyltransferase (EC 2.7.7.27), encoded by WP_062292014.1.
- ADPglucose → ADP + Glycogen + H+ in the cytosol. Glycogen synthase (ADPGlc) (EC 2.4.1.21), no gene assigned.
- Glycogen + Phosphate → D-Glucose 1-phosphate in the cytosol. Glycogen phosphorylase, encoded by WP_062291370.1 or WP_082110038.1.
- Branching glycogen → Glycogen in the cytosol. Glycogen debranching enzyme (bglycogen -> glycogen) (EC 2.4.1.18), encoded by WP_062291841.1.